Carbon fixation in photosynthetic organisms - Bibersteinia trehalosi USDA-ARS-USMARC-189
KEGG pathway btrh00710
Organism: Bibersteinia trehalosi USDA-ARS-USMARC-189 (Prokaryotes > Bacteria > other Gammaproteobacteria > Bibersteinia)
The steps and any description are KEGG's general ones. This genome's genes are matched to them by orthology.
Class: Metabolism > Energy metabolism

## CAM (Crassulacean acid metabolism), dark (module M00168, complete in this genome)
(1) Phosphoenolpyruvate + CO2 => Oxaloacetate. Orthophosphate + Oxaloacetate <=> H2O + Phosphoenolpyruvate + CO2 (R00345, EC 4.1.1.31). Catalysed by phosphoenolpyruvate carboxylase: F543_10020.
(2) Oxaloacetate => (S)-Malate. (S)-Malate + NAD+ <=> Oxaloacetate + NADH + H+ (R00342, EC 1.1.1.37). Catalysed by malate dehydrogenase: F543_17010.

## Reductive pentose phosphate cycle (Calvin cycle) (module M00165, partly present)
(1) CO2 + D-Ribulose 1,5-bisphosphate => 3-Phospho-D-glycerate. Reaction R00024. No gene is listed for this step.
(2) 3-Phospho-D-glycerate => 3-Phospho-D-glyceroyl phosphate. ATP + 3-Phospho-D-glycerate <=> ADP + 3-Phospho-D-glyceroyl phosphate (R01512, EC 2.7.2.3). Catalysed by phosphoglycerate kinase: F543_16090.
(3) 3-Phospho-D-glyceroyl phosphate => D-Glyceraldehyde 3-phosphate. D-Glyceraldehyde 3-phosphate + Orthophosphate + NAD+ <=> 3-Phospho-D-glyceroyl phosphate + NADH + H+ (R01061, EC 1.2.1.12). Catalysed by glyceraldehyde 3-phosphate dehydrogenase (phosphorylating): F543_9950.
(4) D-Glyceraldehyde 3-phosphate <=> Glycerone phosphate (R01015, EC 5.3.1.1). Catalysed by triosephosphate isomerase (TIM): F543_2720.
(5) D-Glyceraldehyde 3-phosphate + Glycerone phosphate => D-Fructose 1,6-bisphosphate. D-Fructose 1,6-bisphosphate <=> Glycerone phosphate + D-Glyceraldehyde 3-phosphate (R01068, EC 4.1.2.13). Catalysed by fructose-bisphosphate aldolase, class II: F543_16080.
(6) D-Fructose 1,6-bisphosphate => D-Fructose 6-phosphate. D-Fructose 1,6-bisphosphate + H2O <=> D-Fructose 6-phosphate + Orthophosphate (R00762, EC 3.1.3.11). Catalysed by fructose-1,6-bisphosphatase II: F543_11160; fructose-1,6-bisphosphatase I: F543_18600.
(7) D-Fructose 6-phosphate + D-Glyceraldehyde 3-phosphate <=> D-Erythrose 4-phosphate + D-Xylulose 5-phosphate (R01067, EC 2.2.1.1). Catalysed by transketolase: F543_8140.
(8) D-Erythrose 4-phosphate + Glycerone phosphate => Sedoheptulose 1,7-bisphosphate. Sedoheptulose 1,7-bisphosphate <=> Glycerone phosphate + D-Erythrose 4-phosphate (R01829, EC 4.1.2.13). Catalysed by fructose-bisphosphate aldolase, class II: F543_16080.
(9) From the product of step 7: D-Erythrose 4-phosphate + D-Fructose 6-phosphate => Sedoheptulose 7-phosphate + D-Glyceraldehyde 3-phosphate. Sedoheptulose 7-phosphate + D-Glyceraldehyde 3-phosphate <=> D-Erythrose 4-phosphate + D-Fructose 6-phosphate (R08575, EC 2.2.1.2). Catalysed by transaldolase: F543_20070.
(10) From the product of step 8: Sedoheptulose 1,7-bisphosphate => Sedoheptulose 7-phosphate. Reaction R01845. No gene is listed for this step.
(11) Sedoheptulose 7-phosphate + D-Glyceraldehyde 3-phosphate <=> D-Ribose 5-phosphate + D-Xylulose 5-phosphate (R01641, EC 2.2.1.1). Catalysed by transketolase: F543_8140.
(12) D-Ribose 5-phosphate <=> D-Ribulose 5-phosphate (R01056, EC 5.3.1.6). Catalysed by ribose 5-phosphate isomerase A: F543_20000.
(13) From the product of step 11: D-Xylulose 5-phosphate => D-Ribulose 5-phosphate. D-Ribulose 5-phosphate <=> D-Xylulose 5-phosphate (R01529, EC 5.1.3.1). Catalysed by ribulose-phosphate 3-epimerase: F543_6230.
(14) D-Ribulose 5-phosphate => D-Ribulose 1,5-bisphosphate. Reaction R01523. No gene is listed for this step.

## Further reactions
  Oxaloacetate => Phosphoenolpyruvate. ATP + Oxaloacetate <=> ADP + Phosphoenolpyruvate + CO2 (R00341, EC 4.1.1.49). Catalysed by phosphoenolpyruvate carboxykinase (ATP): F543_12070.
  (S)-Malate <=> Pyruvate + CO2. (S)-Malate + NADP+ <=> Pyruvate + CO2 + NADPH + H+ (R00216, EC 1.1.1.40). Catalysed by malate dehydrogenase (oxaloacetate-decarboxylating)(NADP+): F543_11430.

## Compounds on the reference map, across all species
H2O; CO2; Pyruvate; Oxaloacetate; L-Alanine; L-Aspartate; Phosphoenolpyruvate; D-Fructose 6-phosphate; Glycerone phosphate; D-Ribose 5-phosphate; D-Glyceraldehyde 3-phosphate; (S)-Malate; 3-Phospho-D-glycerate; D-Ribulose 5-phosphate; D-Xylulose 5-phosphate; 3-Phospho-D-glyceroyl phosphate; D-Erythrose 4-phosphate; D-Fructose 1,6-bisphosphate; Sedoheptulose 1,7-bisphosphate; D-Ribulose 1,5-bisphosphate; Sedoheptulose 7-phosphate

## Modules complete in this genome
  CAM (Crassulacean acid metabolism), dark (M00168)

## Related pathways
  Glycolysis / Gluconeogenesis; Phenylalanine, tyrosine and tryptophan biosynthesis; Glyoxylate and dicarboxylate metabolism; Other carbon fixation pathways
